Protein biosynthesis > organelle machinery > mitochondrial ribosome > large ribosomal subunit proteome > component mtRPL6
Oryza brachyantha, MapMan bin assignment (PLAZA 5.0)

Identifier: 17.7.1.1.7
Parent bin: Protein biosynthesis > organelle machinery > mitochondrial ribosome > large ribosomal subunit proteome

Genes assigned to this bin (1):
- LOC121053838 (60S ribosomal protein L6, mitochondrial)
